Lipoprotein biosynthesis (diacylglyceryl transfer) in Martinezella lusitana

Class: Protein modification. Proteins placed by automatic annotation (unreviewed entries).

Member: phosphatidylglycerol--prolipoprotein diacylglyceryl transferase (EC 2.5.1.145). Genes: lgt (GA0061101_12237, A0A1C3X1C6), lgt (GR212_17720, A0A6L9UBB4), lgt (GGD46_001582, A0A7X0INM4)
  L-cysteinyl-[prolipoprotein] + a 1,2-diacyl-sn-glycero-3-phospho-(1'-sn-glycerol) = an S-1,2-diacyl-sn-glyceryl-L-cysteinyl-[prolipoprotein] + sn-glycerol 1-phosphate + H(+) [RHEA:56712]
